# DNA replication - Drosophila erecta
KEGG pathway der03030
Organism: Drosophila erecta (Eukaryotes > Animals > Insects > Diptera)
Derived from the reference map by orthology, which does not show that the pathway is active here.
Class: Genetic Information Processing > Replication and repair

## Genes
mtSSB (6553267): single-stranded DNA-binding protein, mitochondrial [K03111]
rnh1 (26526305): ribonuclease H1 [K03469; EC 3.1.26.4]
6552924: replication protein A 70 kDa DNA-binding subunit [K07466]
PCNA2 (6549085): proliferating cell nuclear antigen [K04802]
PCNA (6547759): proliferating cell nuclear antigen [K04802]
Dna2 (6551454): DNA replication ATP-dependent helicase/nuclease DNA2 [K10742; EC 5.6.2.3, 3.1.-.-]
Fen1 (6548486): flap endonuclease 1 [K04799; EC 3.1.-.-]
DNApol-alpha180 (6553408): DNA polymerase alpha catalytic subunit [K02320; EC 2.7.7.7]
DNApol-alpha73 (6554639): DNA polymerase alpha subunit B [K02321]
DNApol-alpha50 (6545717): DNA primase small subunit [K02684; EC 2.7.7.102]
Prim2 (6544549): DNA primase large subunit [K02685]
PolD1 (6544413): DNA polymerase delta catalytic subunit [K02327; EC 2.7.7.7]
PolD2 (6543770): DNA polymerase delta small subunit [K02328]
PolD3 (6542247): nucleolar protein dao-5 [K03504]
DNApol-epsilon255 (6554243): DNA polymerase epsilon catalytic subunit A [K02324; EC 2.7.7.7]
DNApol-epsilon58 (6544406): DNA polymerase epsilon subunit 2 [K02325; EC 2.7.7.7]
Chrac-14 (6540680): DNA polymerase epsilon subunit 3 [K02326; EC 2.7.7.7]
PolE4 (6548249): DNA polymerase epsilon subunit 4 [K03506; EC 2.7.7.7]
Mcm2 (6552923): DNA replication licensing factor Mcm2 [K02540; EC 5.6.2.3]
Mcm3 (6550890): DNA replication licensing factor Mcm3 [K02541; EC 5.6.2.3]
dpa (6543061): DNA replication licensing factor MCM4 [K02212; EC 5.6.2.3]
Mcm5 (6551772): DNA replication licensing factor Mcm5 [K02209; EC 5.6.2.3]
Mcm6 (6551483): DNA replication licensing factor Mcm6 [K02542; EC 5.6.2.3]
Mcm7 (6545517): DNA replication licensing factor Mcm7 [K02210; EC 5.6.2.3]
RPA2 (6548806): replication protein A 32 kDa subunit [K10739]
RPA3 (6551308): replication protein A 14 kDa subunit [K10740]
Gnf1 (6552336): replication factor C subunit 1 [K10754]
RfC4 (6543637): replication factor C subunit 2 [K10755]
6550109: replication factor C subunit 4 [K10755]
RfC38 (6543116): replication factor C subunit 3 [K10756]
RfC3 (6541737): replication factor C subunit 5 [K10756]
6540820: ribonuclease H2 subunit A [K10743; EC 3.1.26.4]
6551133: ribonuclease H2 subunit B [K10744]
6546750: uncharacterized protein LOC6546750 [K10745]
